One subsystem of Hypericibacter-adhaerens (paromita98/RECONSTRUCTION-OF-GENOME-SCALE-METABOLIC-MODEL), a genome-scale metabolic model of Hypericibacter adhaerens: 7 reactions and 9 genes.

reaction | equation | compartment | EC | gene rule | PMID
L-Cysteine hydrogen-sulfide-lyase (deaminating; pyruvate-forming) | H2O + L-Cysteine => H+ + Pyruvate + NH3 + H2S | cytosol | 4.4.1.1, 4.2.1.15 | NZ_CP042582_1_2001682_2000567 or NZ_CP042582_1_2053020_2051755 or NZ_CP042582_1_2345507_2344350 or NZ_CP042582_1_3045948_3047219 or NZ_CP042582_1_3414638_3413553 or NZ_CP042582_1_4412804_4411545 or NZ_CP042582_1_4787414_4786149 or NZ_CP042582_1_4916382_4915231 | -
L-Cystine L-Cysteine-lyase (deaminating) | H2O + L-Cystine <=> Pyruvate + NH3 + Thiocysteine | cytosol | 4.4.1.1, 4.2.1.15 | NZ_CP042582_1_2001682_2000567 or NZ_CP042582_1_2053020_2051755 or NZ_CP042582_1_2345507_2344350 or NZ_CP042582_1_3045948_3047219 or NZ_CP042582_1_3414638_3413553 or NZ_CP042582_1_4412804_4411545 or NZ_CP042582_1_4787414_4786149 or NZ_CP042582_1_4916382_4915231 | -
Cystathionine L-homocysteine-lyase (deaminating) | H2O + Cystathionine => Pyruvate + NH3 + Homocysteine | cytosol | 4.4.1.13, 4.4.1.6, 4.4.1.8 | NZ_CP042582_1_2762627_2763820 | -
Selenocystathionine L-homocysteine-lyase (deaminating) | H2O + Selenocystathionine => Pyruvate + NH3 + Selenohomocysteine | cytosol | 4.4.1.13, 4.4.1.6, 4.4.1.8 | NZ_CP042582_1_2762627_2763820 | -
S-Alkyl-L-cysteine alkylthiol-lyase (deaminating) | H2O + H+ + S-Alkyl-L-cysteine => Pyruvate + NH3 + Alkyl thiol | cytosol | 4.4.1.13, 4.4.1.6, 4.4.1.8 | NZ_CP042582_1_2762627_2763820 | -
RS-CH2-CH(NH3+)COO- thiol-lyase (deaminating) | H2O + H+ + S-Aryl-L-cysteine => Pyruvate + NH3 + RSH | cytosol | 4.4.1.13, 4.4.1.6, 4.4.1.8 | NZ_CP042582_1_2762627_2763820 | -
L-cystathionine L-homocysteine-lyase (deaminating; pyruvate-forming) | H2O + (2R)-2-azaniumyl-4-{[(2R)-2-azaniumyl-2-carboxylatoethyl]sulfanyl}butanoate => Pyruvate + NH3 + Homocysteine | cytosol | 4.4.1.13, 4.4.1.6, 4.4.1.8 | NZ_CP042582_1_2762627_2763820 | -

Subsystem: S-(6-hydroxy-4-methylhexan-4-yl)-L-cysteinylglycine degradation